Organism: Rattus norvegicus

Ligands in cell-cell communication lists:
- [this receptor]: listed by ConnectomeDB2025; inferred from the human pair; PMID 25171406

Receptor: Pcdhb20